A pathway in Sus scrofa.

Interactions (the order is not curated; it follows the arrows of the diagram):
1. Sphingolipid => Ethanolamine (catalysed by SGPL1)
2. Ethanolamine + ADP => O-Phosphoethanolamine + ATP (catalysed by (ETNK1, ETNK2))
3. O-Phosphoethanolamine + CTP => CDP-Ethanolamine + PPi (catalysed by PCYT2)
4. CDP-Ethanolamine + AAG + DAG => Phosphatidylethanolamine + CMP (catalysed by CEPT1)
5. Phosphatidylethanolamine + SAM => Phosphatidylcholines + SAH (catalysed by PEMT; dashed line)
6. Phosphatidylethanolamine + L-Serine => Phosphatidylserine + Ethanolamine (catalysed by PTDSS2)
7. Phosphatidylcholines + L-Serine => Phosphatidylserine + Choline (catalysed by PTDSS1)
8. Phosphatidylserine => Phosphatidylethanolamine (catalysed by PISD)
9. Choline + ADP => Phosphocholine + ATP (catalysed by (CHKB, CHKA))
10. Phosphocholine + CTP => CDP-choline + PPi (catalysed by CHPT1)
11. CDP-choline + AAG + DAG => Phosphatidylcholines + CMP (catalysed by (PCYT1B, PCYT1A))

Genes and proteins (14): PISD, CEPT1, PEMT, CHKB, SGPL1, PTDSS1, CHKA, PCYT1B, PCYT2, ETNK1, PCYT1A, ETNK2, CHPT1, PTDSS2

Metabolites: Ethanolamine, SAM, PPi, Phosphocholine, Sphingolipid, Phosphatidylserine, Phosphatidylethanolamine, SAH, CMP, ATP, Phosphatidylcholines, L-Serine, ADP, CDP-choline, Choline, O-Phosphoethanolamine, AAG, DAG, CDP-Ethanolamine, CTP

Pathway name: Kennedy pathway from sphingolipids
Sus scrofa pathway, WikiPathways WP3933
This pathway was inferred from Mus musculus pathway "Kennedy pathway", WP1771 revision 79806, with a 92.0% conversion rate.
Classified as: lipid metabolic pathway; CDP-choline pathway of phosphatidylcholine biosynthesis; phospholipid metabolic pathway

The CDP-choline pathway, first identified by Eugene Kennedy in 1956, is the predominant mechanism by which mammalian cells synthesize phosphatidylcholine (PC) for incorporation into membranes or lipid-derived signalling molecules. The CDP-choline pathway on the left-hand side represents one half of what is known as the Kennedy pathway. The other half on the right-hand side is the CDP-ethanolamine pathway which is responsible for the biosynthesis of the phospholipid product phosphatidylethanolamine (PE).
Source: Wikipedia.

Notes on components:
- PPi: PPi=pyrophosphate
- DAG: DAG = diacylglycerol
References:
- Gibellini F et al. (2010) The Kennedy pathway--De novo synthesis of phosphatidylethanolamine and phosphatidylcholine. IUBMB Life. PMID 20503434
- Tavasoli M et al. (2020) Genetic Diseases of the Kennedy Pathway for Phospholipid Synthesis. J Biol Chem. PMID 33454021